Organism: Callithrix jacchus

Ligands in cell-cell communication lists:
F8: listed by ConnectomeDB2025; inferred from the human pair; PMID 15946216
TG: listed by ConnectomeDB2025; inferred from the human pair; PMID 12477859

Receptor: ASGR1